Dimethylallyl diphosphate biosynthesis in Natrinema limicola JCM 13563

Class: Isoprenoid biosynthesis. Proteins placed by automatic annotation (unreviewed entries).

Other members. Genes: C476_01282 (M0CS65)
